Chorismate biosynthesis in Arenibacter aquaticus

Class: Metabolic intermediate biosynthesis. Proteins placed by automatic annotation (unreviewed entries).

Sub-pathway: chorismate from D-erythrose 4-phosphate and phosphoenolpyruvate
Step 3 of 7: 3-dehydroquinate dehydratase (EC 4.2.1.10). Genes: aroQ (EHW67_10390, A0A430K2T8)
  3-dehydroquinate = 3-dehydroshikimate + H2O [RHEA:21096]
Step 5 of 7: shikimate kinase (EC 2.7.1.71). Genes: aroK (EHW67_20170, A0A3S0CK67)
  shikimate + ATP = 3-phosphoshikimate + ADP + H(+) [RHEA:13121]
Step 6 of 7: 3-phosphoshikimate 1-carboxyvinyltransferase (EC 2.5.1.19). Genes: aroA (EHW67_11625, A0A3S0CNK6)
  3-phosphoshikimate + phosphoenolpyruvate = 5-O-(1-carboxyvinyl)-3-phosphoshikimate + phosphate [RHEA:21256]
Step 7 of 7: chorismate synthase (EC 4.2.3.5). Genes: aroC (EHW67_16240, A0A430JY65)
  5-O-(1-carboxyvinyl)-3-phosphoshikimate = chorismate + phosphate [RHEA:21020]
